# Protein biosynthesis > ribosome biogenesis > large ribosomal subunit (LSU) > LSU proteome > component RPL17

Organism: Triticum aestivum
Source: MapMan bin assignment (PLAZA 5.0)

Genes assigned to this bin (6):
LOC123120900 LOC123103375 LOC123156995 LOC123165644 LOC123111568 LOC123151755

Identifier: 17.1.2.1.17
Parent bin: Protein biosynthesis > ribosome biogenesis > large ribosomal subunit (LSU) > LSU proteome
